One subsystem of AGORA2 Brevundimonas diminuta 470 4, a genome-scale metabolic model of Brevundimonas diminuta 470 4, version 2.01: 18 reactions and 6 genes.

1. Hydrolysis of L-alanyl-L-aspartate, EC 3.4.11.23
   L-alanyl-L-aspartate + H2O <=> L-alanine + L-aspartate  (cytosol)
   Genes: g.29103.CDS.2451 or (g.29103.CDS.1883 or g.29103.CDS.1527) or (g.29103.CDS.1750 or g.29103.CDS.1089) or g.29103.CDS.1199 or (g.29103.CDS.1089 or g.29103.CDS.1750)

2. Hydrolysis of L-alanyl-L-glutamine, EC 3.4.11.23
   L-alanyl-L-glutamine + H2O <=> L-alanine + L-glutamine  (cytosol)
   Genes: g.29103.CDS.2451 or (g.29103.CDS.1527 or g.29103.CDS.1883) or (g.29103.CDS.1750 or g.29103.CDS.1089) or g.29103.CDS.1199 or (g.29103.CDS.1750 or g.29103.CDS.1089)

3. Hydrolysis of L-alanyl-L-glutamate, EC 3.4.11.23
   L-alanyl-L-glutamate + H2O <=> L-alanine + L-glutamate  (cytosol)
   Genes: g.29103.CDS.2451 or (g.29103.CDS.1527 or g.29103.CDS.1883) or (g.29103.CDS.1089 or g.29103.CDS.1750) or g.29103.CDS.1199 or (g.29103.CDS.1089 or g.29103.CDS.1750)

4. Hydrolysis of L-alanylglycine, EC 3.4.11.23
   L-alanylglycine + H2O <=> L-alanine + Glycine  (cytosol)
   Genes: g.29103.CDS.2451 or (g.29103.CDS.1527 or g.29103.CDS.1883) or (g.29103.CDS.1750 or g.29103.CDS.1089) or g.29103.CDS.1199 or (g.29103.CDS.1089 or g.29103.CDS.1750)

5. Hydrolysis of L-alanyl-L-histidine, EC 3.4.11.23
   L-alanyl-L-histidine + H2O <=> L-alanine + L-histidine  (cytosol)
   Genes: g.29103.CDS.2451 or (g.29103.CDS.1883 or g.29103.CDS.1527) or (g.29103.CDS.1750 or g.29103.CDS.1089) or g.29103.CDS.1199 or (g.29103.CDS.1089 or g.29103.CDS.1750)

6. Hydrolysis of L-alanyl-L-leucine, EC 3.4.11.23
   L-alanyl-L-leucine + H2O <=> L-alanine + L-leucine  (cytosol)
   Genes: g.29103.CDS.2451 or (g.29103.CDS.1883 or g.29103.CDS.1527) or (g.29103.CDS.1750 or g.29103.CDS.1089) or g.29103.CDS.1199 or (g.29103.CDS.1750 or g.29103.CDS.1089)

7. Hydrolysis of L-alanyl-L-threonine, EC 3.4.11.23
   L-alanyl-L-threonine + H2O <=> L-alanine + L-threonine  (cytosol)
   Genes: g.29103.CDS.2451 or (g.29103.CDS.1883 or g.29103.CDS.1527) or (g.29103.CDS.1089 or g.29103.CDS.1750) or g.29103.CDS.1199 or (g.29103.CDS.1750 or g.29103.CDS.1089)

8. Hydrolysis of L-methionyl-L-alanine, EC 3.4.11.23
   H2O + L-methionyl-L-alanine <=> L-alanine + L-methionine  (cytosol)
   Genes: g.29103.CDS.2451 or (g.29103.CDS.1527 or g.29103.CDS.1883) or (g.29103.CDS.1750 or g.29103.CDS.1089) or g.29103.CDS.1199 or (g.29103.CDS.1089 or g.29103.CDS.1750)

9. Hydrolysis of Glycyl-L-methionine, EC 3.4.11.23
   Glycyl-L-methionine + H2O <=> Glycine + L-methionine  (cytosol)
   Genes: g.29103.CDS.2451 or (g.29103.CDS.1883 or g.29103.CDS.1527) or (g.29103.CDS.1089 or g.29103.CDS.1750) or g.29103.CDS.1199 or (g.29103.CDS.1089 or g.29103.CDS.1750)

10. Hydrolysis of Glycyl-L-asparagine, EC 3.4.11.23
   Glycyl-L-asparagine + H2O <=> L-asparagine + Glycine  (cytosol)
   Genes: g.29103.CDS.2451 or (g.29103.CDS.1883 or g.29103.CDS.1527) or (g.29103.CDS.1089 or g.29103.CDS.1750) or g.29103.CDS.1199 or (g.29103.CDS.1750 or g.29103.CDS.1089)

11. Hydrolysis of Glycyl-L-aspartate, EC 3.4.11.23
   Glycyl-L-aspartate + H2O <=> L-aspartate + Glycine  (cytosol)
   Genes: g.29103.CDS.2451 or (g.29103.CDS.1527 or g.29103.CDS.1883) or (g.29103.CDS.1089 or g.29103.CDS.1750) or g.29103.CDS.1199 or (g.29103.CDS.1089 or g.29103.CDS.1750)

12. Hydrolysis of Glycyl-L-glutamine, EC 3.4.11.23
   Glycyl-L-glutamine + H2O <=> L-glutamine + Glycine  (cytosol)
   Genes: g.29103.CDS.2451 or (g.29103.CDS.1527 or g.29103.CDS.1883) or (g.29103.CDS.1089 or g.29103.CDS.1750) or g.29103.CDS.1199 or (g.29103.CDS.1750 or g.29103.CDS.1089)

13. Hydrolysis of Glycyl-L-glutamate, EC 3.4.11.23
   Glycyl-L-glutamate + H2O <=> L-glutamate + Glycine  (cytosol)
   Genes: g.29103.CDS.2451 or (g.29103.CDS.1883 or g.29103.CDS.1527) or (g.29103.CDS.1750 or g.29103.CDS.1089) or g.29103.CDS.1199 or (g.29103.CDS.1089 or g.29103.CDS.1750)

14. Hydrolysis of Glycylleucine, EC 3.4.11.2
   Glycylleucine + H2O <=> Glycine + L-leucine  (cytosol)
   Genes: g.29103.CDS.2451 or (g.29103.CDS.1527 or g.29103.CDS.1883) or (g.29103.CDS.1750 or g.29103.CDS.1089) or g.29103.CDS.1199 or (g.29103.CDS.1089 or g.29103.CDS.1750)

15. Hydrolysis of Glycylphenylalanine, EC 3.4.11.2
   Glycylphenylalanine + H2O <=> Glycine + L-phenylalanine  (cytosol)
   Genes: g.29103.CDS.2451 or (g.29103.CDS.1527 or g.29103.CDS.1883) or (g.29103.CDS.1750 or g.29103.CDS.1089) or g.29103.CDS.1199 or (g.29103.CDS.1089 or g.29103.CDS.1750)

16. Hydrolysis of Prolylglycine, EC 3.4.13.18
   Glycylproline + H2O <=> Glycine + L-proline  (cytosol)
   Genes: g.29103.CDS.2451 or (g.29103.CDS.1527 or g.29103.CDS.1883) or (g.29103.CDS.1089 or g.29103.CDS.1750) or g.29103.CDS.1199 or (g.29103.CDS.1089 or g.29103.CDS.1750)

17. Hydrolysis of Glycyl-L-tyrosine, EC 3.4.11.23
   Glycyl-L-tyrosine + H2O <=> Glycine + L-tyrosine  (cytosol)
   Genes: g.29103.CDS.2451 or (g.29103.CDS.1883 or g.29103.CDS.1527) or (g.29103.CDS.1089 or g.29103.CDS.1750) or g.29103.CDS.1199 or (g.29103.CDS.1089 or g.29103.CDS.1750)

18. Gly-Cys aminopeptidase
   Gly-Cys + H2O => L-cysteine + Glycine  (cytosol)
   Genes: g.29103.CDS.2451 or (g.29103.CDS.1883 or g.29103.CDS.1527) or (g.29103.CDS.1089 or g.29103.CDS.1750) or g.29103.CDS.1199 or (g.29103.CDS.1750 or g.29103.CDS.1089)

Subsystem: Peptide metabolism